Organism: Desulfovibrio desulfuricans IC1, genome GCF_017815575.1 (Thermodesulfobacteriota); 9 of 18 orthologous groups of one pathway present.

- VirB2, Type IV secretion/DNA transfer system pilin VirB2/TrbC (COG3838): J8J02_RS05120 (WP_208360982.1, 115 aa)
- VirB4, Type IV secretion system ATPase VirB4 (COG3451): J8J02_RS05110 (WP_208360985.1, 804 aa)
- VirB9, Type IV secretion/DNA transfer system protein VirB9/TraO/TrbG/CagX (COG3504): J8J02_RS05090 (WP_208360993.1, 309 aa)
- VirB10, Type IV secretion/DNA transfer system protein VirB10/TraF (COG2948): J8J02_RS05080 (WP_236031567.1, 406 aa)
- VirD4, Type IV secretion/DNA transfer system ATPase VirD4/TraG/TraD (COG3505): J8J02_RS04545 (WP_209818921.1, 575 aa), J8J02_RS05075 (WP_208360997.1, 678 aa), J8J02_RS11300 (WP_209817942.1, 575 aa)
- TraF, Type IV secretion/DNA transfer system protease TraF (COG4959): J8J02_RS05070 (WP_236031569.1, 169 aa)
- TrbD, Type IV secretion/DNA transfer system protein TrbD, VirB3/TrbD family (COG5268): J8J02_RS05115 (WP_208360984.1, 98 aa)
- TrbF, Type IV secretion/DNA transfer system protein TrbF, VirB8/TrbF family (COG3701): J8J02_RS05095 (WP_208360991.1, 242 aa)
- TrbL, Type IV secretion/DNA transfer system protein TrbL, VirB6//TrbL family (COG3846): J8J02_RS05100 (WP_208360989.1, 371 aa)
Not found in this genome: VirB1 (COG6031), VirB3 (COG3702), VirB5 (COG6032), VirB6 (COG3704), VirB7 (COG6033), VirB8 (COG3736), VirB11 (COG0630), VirD2 (COG3843), VirJ (COG3946)

Pathway or system: Type IV secretion system.
